Protein glycosylation in Zonotrichia albicollis

Class: Protein modification. Proteins placed by automatic annotation (unreviewed entries).

Member: glycoprotein 6-alpha-L-fucosyltransferase (EC 2.4.1.68). Genes: FUT8 (A0A8D2N0Y8)
  N(4)-{beta-D-GlcNAc-(1->2)-alpha-D-Man-(1->3)-[beta-D-GlcNAc-(1->2)-alpha-D-Man-(1->6)]-beta-D-Man-(1->4)-beta-D-GlcNAc-(1->4)-beta-D-GlcNAc}-L-asparaginyl-[protein] + GDP-beta-L-fucose = an N(4)-{beta-D-GlcNAc-(1->2)-alpha-D-Man-(1->3)-[beta-D-GlcNAc-(1->2)-alpha-D-Man-(1->6)]-beta-D-Man-(1->4)-beta-D-GlcNAc-(1->4)-[alpha-L-Fuc-(1->6)]-beta-D-GlcNAc}-L-asparaginyl-[protein] + GDP + H(+) [RHEA:12985]
Member: UDP-N-acetylglucosamine--dolichyl-phosphate N-acetylglucosaminephosphotransferase (EC 2.7.8.15). Genes: DPAGT1 (A0A8D2MYK6)
  a di-trans,poly-cis-dolichyl phosphate + UDP-N-acetyl-alpha-D-glucosamine = an N-acetyl-alpha-D-glucosaminyl-diphospho-di-trans,poly-cis-dolichol + UMP [RHEA:13289]
Member: dolichyldiphosphatase (EC 3.6.1.43). Genes: DOLPP1 (A0A8D2MEB8)
  a di-trans,poly-cis-dolichyl diphosphate + H2O = a di-trans,poly-cis-dolichyl phosphate + phosphate + H(+) [RHEA:14385]
Member: xylosylprotein 4-beta-galactosyltransferase (EC 2.4.1.133). Genes: ENSZALG00000011764.1 (A0A8D2QGJ4)
  3-O-(beta-D-xylosyl)-L-seryl-[protein] + UDP-alpha-D-galactose = 3-O-(beta-D-galactosyl-(1->4)-beta-D-xylosyl)-L-seryl-[protein] + UDP + H(+) [RHEA:15297]
Member: N-acetylgalactosaminide beta-1,3-galactosyltransferase (EC 2.4.1.122). Genes: C1GALT1 (A0A8D2MWK9)
  an N-acetyl-alpha-D-galactosaminyl derivative + UDP-alpha-D-galactose = a beta-D-galactosyl-(1->3)-N-acetyl-alpha-D-galactosaminyl derivative + UDP + H(+) [RHEA:15621]
Member: alpha-1,6-mannosyl-glycoprotein 6-beta-N-acetylglucosaminyltransferase (EC 2.4.1.155). Genes: MGAT5 (A0A8D2MHV9), ENSZALG00000011426.1 (A0A8D2MY05)
  N(4)-{beta-D-GlcNAc-(1->2)-[beta-D-GlcNAc-(1->4)]-alpha-D-Man-(1->3)-[beta-D-GlcNAc-(1->2)-alpha-D-Man-(1->6)]-beta-D-Man-(1->4)-beta-D-GlcNAc-(1->4)-beta-D-GlcNAc}-L-asparaginyl-[protein] + UDP-N-acetyl-alpha-D-glucosamine = N(4)-{beta-D-GlcNAc-(1->2)-[beta-D-GlcNAc-(1->4)]-alpha-D-Man-(1->3)-[beta-D-GlcNAc-(1->2)-[beta-D-GlcNAc-(1->6)]-alpha-D-Man-(1->6)]-beta-D-Man-(1->4)-beta-D-GlcNAc-(1->4)-beta-D-GlcNAc}-L-asparaginyl-[protein] + UDP + H(+) [RHEA:16921]
Member: gamma-glutamylamine cyclotransferase (EC 4.3.2.8). Genes: TMTC4 (A0A8D2NGA0)
  epsilon-(gamma-L-glutamyl)-L-lysine = 5-oxo-L-proline + L-lysine [RHEA:16961]
Member: dolichyl-phosphate-mannose--protein mannosyltransferase (EC 2.4.1.109). Genes: POMT1 (A0A8D2N9B9)
  a di-trans,poly-cis-dolichyl beta-D-mannosyl phosphate + L-seryl-[protein] = 3-O-(alpha-D-mannosyl)-L-seryl-[protein] + a di-trans,poly-cis-dolichyl phosphate + H(+) [RHEA:17377]
  a di-trans,poly-cis-dolichyl beta-D-mannosyl phosphate + L-threonyl-[protein] = 3-O-(alpha-D-mannosyl)-L-threonyl-[protein] + a di-trans,poly-cis-dolichyl phosphate + H(+) [RHEA:53396]
Member: N-acetyllactosamine synthase (EC 2.4.1.90). Genes: B4GALT1 (A0A8D2M5Y6), B4GALT2 (A0A8D2MJW8), B4GALT4 (A0A8D2NM00)
  N-acetyl-D-glucosamine + UDP-alpha-D-galactose = beta-D-galactosyl-(1->4)-N-acetyl-D-glucosamine + UDP + H(+) [RHEA:17745]
Member: phenylalanine--tRNA ligase (EC 6.1.1.20). Genes: ALG9 (A0A8D2MUJ1)
  tRNA(Phe) + L-phenylalanine + ATP = L-phenylalanyl-tRNA(Phe) + AMP + diphosphate + H(+) [RHEA:19413]
Member: dolichyl-phosphate beta-D-mannosyltransferase (EC 2.4.1.83). Genes: ENSZALG00000014985.1 (A0A8D2QI78)
  a di-trans,poly-cis-dolichyl phosphate + GDP-alpha-D-mannose = a di-trans,poly-cis-dolichyl beta-D-mannosyl phosphate + GDP [RHEA:21184]
Member: dolichyl-diphosphooligosaccharide--protein glycotransferase (EC 2.4.99.18). Genes: STT3B (A0A8D2M367), STT3A (A0A8D2MDC1)
  a di-trans,poly-cis-dolichyl diphosphooligosaccharide + L-asparaginyl-[protein] = N(4)-(oligosaccharide-(1->4)-N-acetyl-beta-D-glucosaminyl-(1->4)-N-acetyl-beta-D-glucosaminyl)-L-asparaginyl-[protein] + a di-trans,poly-cis-dolichyl diphosphate + H(+) [RHEA:22980]
Member: galactosylgalactosylxylosylprotein 3-beta-glucuronosyltransferase (EC 2.4.1.135). Genes: B3GAT2 (A0A8D2MD53), ENSZALG00000016761.1 (A0A8D2NDP4), LOC102070946 (A0A8D2QKD8)
  3-O-(beta-D-galactosyl-(1->3)-beta-D-galactosyl-(1->4)-beta-D-xylosyl)-L-seryl-[protein] + UDP-alpha-D-glucuronate = 3-O-(beta-D-GlcA-(1->3)-beta-D-Gal-(1->3)-beta-D-Gal-(1->4)-beta-D-Xyl)-L-seryl-[protein] + UDP + H(+) [RHEA:24168]
Member: GDP-Man:Man1GlcNAc2-PP-dolichol alpha-1,3-mannosyltransferase (EC 2.4.1.132); GDP-Man:Man2GlcNAc2-PP-dolichol alpha-1,6-mannosyltransferase (EC 2.4.1.257). Genes: ENSZALG00000001625.1 (A0A8D2M335)
  a beta-D-Man-(1->4)-beta-D-GlcNAc-(1->4)-alpha-D-GlcNAc-diphospho-di-trans,poly-cis-dolichol + GDP-alpha-D-mannose = an alpha-D-Man-(1->3)-beta-D-Man-(1->4)-beta-D-GlcNAc-(1->4)-alpha-D-GlcNAc-diphospho-di-trans,poly-cis-dolichol + GDP + H(+) [RHEA:29515]
  an alpha-D-Man-(1->3)-beta-D-Man-(1->4)-beta-D-GlcNAc-(1->4)-alpha-D-GlcNAc-diphospho-di-trans,poly-cis-dolichol + GDP-alpha-D-mannose = an alpha-D-Man-(1->3)-[alpha-D-Man-(1->6)]-beta-D-Man-(1->4)-beta-D-GlcNAc-(1->4)-alpha-D-GlcNAc-diphospho-di-trans,poly-cis-dolichol + GDP + H(+) [RHEA:29519]
Member: GDP-Man:Man3GlcNAc2-PP-dolichol alpha-1,2-mannosyltransferase (EC 2.4.1.131). Genes: ALG11 (A0A8D2QB65)
  an alpha-D-Man-(1->3)-[alpha-D-Man-(1->6)]-beta-D-Man-(1->4)-beta-D-GlcNAc-(1->4)-alpha-D-GlcNAc-diphospho-di-trans,poly-cis-dolichol + 2 GDP-alpha-D-mannose = an alpha-D-Man-(1->2)-alpha-D-Man-(1->2)-alpha-D-Man-(1->3)-[alpha-D-Man-(1->6)]-beta-D-Man-(1->4)-beta-D-GlcNAc-(1->4)-alpha-D-GlcNAc-diphospho-di-trans,poly-cis-dolichol + 2 GDP + 2 H(+) [RHEA:29523]
Member: dolichyl-P-Man:Man5GlcNAc2-PP-dolichol alpha-1,3-mannosyltransferase (EC 2.4.1.258). Genes: ENSZALG00000006161.1 (A0A8D2MFS8)
  an alpha-D-Man-(1->2)-alpha-D-Man-(1->2)-alpha-D-Man-(1->3)-[alpha-D-Man-(1->6)]-beta-D-Man-(1->4)-beta-D-GlcNAc-(1->4)-alpha-D-GlcNAc-diphospho-di-trans,poly-cis-dolichol + a di-trans,poly-cis-dolichyl beta-D-mannosyl phosphate = an alpha-D-Man-(1->2)-alpha-D-Man-(1->2)-alpha-D-Man-(1->3)-[alpha-D-Man-(1->3)-alpha-D-Man-(1->6)]-beta-D-Man-(1->4)-beta-D-GlcNAc-(1->4)-alpha-D-GlcNAc-diphospho-di-trans,poly-cis-dolichol + a di-trans,poly-cis-dolichyl phosphate + H(+) [RHEA:29527]
Member: dolichyl-P-Man:Man7GlcNAc2-PP-dolichol alpha-1,6-mannosyltransferase (EC 2.4.1.260). Genes: ALG12 (A0A8D2QD50)
  an alpha-D-Man-(1->2)-alpha-D-Man-(1->2)-alpha-D-Man-(1->3)-[alpha-D-Man-(1->2)-alpha-D-Man-(1->3)-alpha-D-Man-(1->6)]-beta-D-Man-(1->4)-beta-D-GlcNAc-(1->4)-alpha-D-GlcNAc-diphospho-di-trans,poly-cis-dolichol + a di-trans,poly-cis-dolichyl beta-D-mannosyl phosphate = an alpha-D-Man-(1->2)-alpha-D-Man-(1->2)-alpha-D-Man-(1->3)-[alpha-D-Man-(1->2)-alpha-D-Man-(1->3)-[alpha-D-Man-(1->6)]-alpha-D-Man-(1->6)]-beta-D-Man-(1->4)-beta-D-GlcNAc-(1->4)-alpha-D-GlcNAc-diphospho-di-trans,poly-cis-dolichol + a di-trans,poly-cis-dolichyl phosphate + H(+) [RHEA:29535]
Member: dolichyl-P-Glc:Man9GlcNAc2-PP-dolichol alpha-1,3-glucosyltransferase (EC 2.4.1.267). Genes: ALG6 (A0A8D2MZA4)
  an alpha-D-Man-(1->2)-alpha-D-Man-(1->2)-alpha-D-Man-(1->3)-[alpha-D-Man-(1->2)-alpha-D-Man-(1->3)-[alpha-D-Man-(1->2)-alpha-D-Man-(1->6)]-alpha-D-Man-(1->6)]-beta-D-Man-(1->4)-beta-D-GlcNAc-(1->4)-alpha-D-GlcNAc-diphospho-di-trans,poly-cis-dolichol + a di-trans,poly-cis-dolichyl beta-D-glucosyl phosphate = an alpha-D-Glc-(1->3)-alpha-D-Man-(1->2)-alpha-D-Man-(1->2)-alpha-D-Man-(1->3)-[alpha-D-Man-(1->2)-alpha-D-Man-(1->3)-[alpha-D-Man-(1->2)-alpha-D-Man-(1->6)]-alpha-D-Man-(1->6)]-beta-D-Man-(1->4)-beta-D-GlcNAc-(1->4)-alpha-D-GlcNAc-diphospho-di-trans,poly-cis-dolichol + a di-trans,poly-cis-dolichyl phosphate + H(+) [RHEA:30635]
Member: glucosylceramide beta-1,4-galactosyltransferase (EC 2.4.1.274). Genes: B4GALT6 (A0A8D2M177), B4GALT5 (A0A8D2N7G9)
  a beta-D-glucosyl-(1<->1')-N-acylsphing-4-enine + UDP-alpha-D-galactose = a beta-D-Gal-(1->4)-beta-D-Glc-(1<->1)-Cer(d18:1(4E)) + UDP + H(+) [RHEA:31495]
Member: protein O-mannose beta-1,4-N-acetylglucosaminyltransferase (EC 2.4.1.312). Genes: POMGNT2 (A0A8D2M482)
  3-O-(alpha-D-mannosyl)-L-threonyl-[protein] + UDP-N-acetyl-alpha-D-glucosamine = 3-O-(N-acetyl-beta-D-glucosaminyl-(1->4)-alpha-D-mannosyl)-L-threonyl-[protein] + UDP + H(+) [RHEA:37663]
Member: polypeptide N-acetylgalactosaminyltransferase (EC 2.4.1.41). Genes: GALNT11 (A0A8D2M310), GALNT2 (A0A8D2M3C9), GALNT14 (A0A8D2MDU3), GALNT16 (A0A8D2MI26), GALNT10 (A0A8D2MRE8), GALNTL6 (A0A8D2MTZ3), GALNT7 (A0A8D2MX55), GALNT3 (A0A8D2N4K1)
  L-threonyl-[protein] + UDP-N-acetyl-alpha-D-galactosamine = a 3-O-[N-acetyl-alpha-D-galactosaminyl]-L-threonyl-[protein] + UDP + H(+) [RHEA:52424]
  L-seryl-[protein] + UDP-N-acetyl-alpha-D-galactosamine = a 3-O-[N-acetyl-alpha-D-galactosaminyl]-L-seryl-[protein] + UDP + H(+) [RHEA:23956]
Member: ditrans,polycis-polyprenyl diphosphate synthase [(2E,6E)-farnesyl diphosphate specific] (EC 2.5.1.87). Genes: NUS1 (A0A8D2NH77)
  n isopentenyl diphosphate + (2E,6E)-farnesyl diphosphate = a di-trans,poly-cis-polyprenyl diphosphate + n diphosphate [RHEA:53008]
Member: dolichyl-phosphate-mannose--protein mannosyltransferase (EC 2.4.1.109). Genes: ENSZALG00000000016.1 (A0A8D2Q9R3)
  a di-trans,poly-cis-dolichyl beta-D-mannosyl phosphate + L-threonyl-[protein] = 3-O-(alpha-D-mannosyl)-L-threonyl-[protein] + a di-trans,poly-cis-dolichyl phosphate + H(+) [RHEA:53396]
  a di-trans,poly-cis-dolichyl beta-D-mannosyl phosphate + L-seryl-[protein] = 3-O-(alpha-D-mannosyl)-L-seryl-[protein] + a di-trans,poly-cis-dolichyl phosphate + H(+) [RHEA:17377]
Member: D-ribitol-5-phosphate cytidylyltransferase (EC 2.7.7.40). Genes: CRPPA (A0A8D2QFH6)
  D-ribose 5-phosphate + CTP + H(+) = CDP-D-ribose + diphosphate [RHEA:53872]
  D-ribulose 5-phosphate + CTP + H(+) = CDP-D-ribulose + diphosphate [RHEA:53612]
  D-ribitol 5-phosphate + CTP + H(+) = CDP-L-ribitol + diphosphate [RHEA:12456]
Member. Genes: POMGNT1 (A0A8D2LYX9)
  3-O-(alpha-D-mannosyl)-L-threonyl-[protein] + UDP-N-acetyl-alpha-D-glucosamine = 3-O-(N-acetyl-beta-D-glucosaminyl-(1->2)-alpha-D-mannosyl)-L-threonyl-[protein] + UDP + H(+) [RHEA:54128]
Member. Genes: FUT7 (A0A8D2MWL1)
  an N-acetyl-alpha-neuraminyl-(2->3)-beta-D-galactosyl-(1->4)-N-acetyl-beta-D-glucosaminyl derivative + GDP-beta-L-fucose = an alpha-Neu5Ac-(2->3)-beta-D-Gal-(1->4)-[alpha-L-Fuc-(1->3)]-beta-D-GlcNAc derivative + GDP + H(+) [RHEA:56076]
Member: 4-galactosyl-N-acetylglucosaminide 3-alpha-L-fucosyltransferase (EC 2.4.1.152). Genes: FUT9 (A0A8D2MH46)
  an N-acetyl-alpha-neuraminyl-(2->3)-beta-D-galactosyl-(1->4)-N-acetyl-beta-D-glucosaminyl derivative + GDP-beta-L-fucose = an alpha-Neu5Ac-(2->3)-beta-D-Gal-(1->4)-[alpha-L-Fuc-(1->3)]-beta-D-GlcNAc derivative + GDP + H(+) [RHEA:56076]
  a beta-D-galactosyl-(1->4)-N-acetyl-beta-D-glucosaminyl derivative + GDP-beta-L-fucose = a beta-D-galactosyl-(1->4)-[alpha-L-fucosyl-(1->3)]-N-acetyl-beta-D-glucosaminyl derivative + GDP + H(+) [RHEA:14257]
  a neolactoside nLc4Cer + GDP-beta-L-fucose = a neolactoside III(3)-alpha-Fuc-nLc4Cer + GDP + H(+) [RHEA:48376]
  an alpha-Neu5Ac-(2->3)-beta-D-Gal-(1->4)-beta-D-GlcNAc-(1->3)-beta-D-Gal-(1->4)-beta-D-GlcNAc derivative + GDP-beta-L-fucose = an alpha-Neu5Ac-(2->3)-beta-D-Gal-(1->4)-beta-D-GlcNAc-(1->3)-beta-D-Gal-(1->4)-[alpha-L-Fuc-(1->3)]-beta-D-GlcNAc derivative + GDP + H(+) [RHEA:68044]
  an alpha-L-Fuc-(1->2)-beta-D-Gal-(1->4)-beta-D-GlcNAc derivative + GDP-beta-L-fucose = an alpha-L-Fuc-(1->2)-beta-D-Gal-(1->4)-[alpha-L-Fuc-(1->3)]-beta-D-GlcNAc derivative + GDP + H(+) [RHEA:77191]
  beta-D-Gal-(1->4)-beta-D-GlcNAc-(1->3)-beta-D-Gal-(1->4)-D-Glc + GDP-beta-L-fucose = beta-D-Gal-(1->4)-[alpha-L-Fuc-(1->3)]-beta-D-GlcNAc-(1->3)-beta-D-Gal-(1->4)-D-Glc + GDP + H(+) [RHEA:77187]
  alpha-D-galactosyl-(1->3)-beta-D-galactosyl-(1->4)-N-acetyl-beta-D-glucosaminyl-(1->3)-beta-D-galactosyl-(1->4)-beta-D-glucosyl-(1<->1')-ceramide + GDP-beta-L-fucose = a neolactoside IV(3)-alpha-Gal,III(3)-alpha-Fuc-nLc4Cer + GDP + H(+) [RHEA:48380]
  alpha-N-glycoloylneuraminosyl-(2->3)-beta-D-galactosyl-(1->4)-N-acetyl-beta-D-glucosaminyl-(1->3)-beta-D-galactosyl-(1->4)-N-acetyl-beta-D-glucosaminyl-(1->3)-beta-D-galactosyl-(1->4)-beta-D-glucosyl-(1<->1')-ceramide + GDP-beta-L-fucose = alpha-N-glycoloylneuraminosyl-(2->3)-beta-D-galactosyl-(1->4)-N-acetyl-beta-D-glucosaminyl-(1->3)-beta-D-galactosyl-(1->4)-[alpha-L-fucosyl-(1->3)]-N-acetyl-beta-D-glucosaminyl-(1->3)-beta-D-galactosyl-(1->4)-beta-D-glucosyl-(1<->1')-ceramide + GDP + H(+) [RHEA:48388]
Member: 4-galactosyl-N-acetylglucosaminide 3-alpha-L-fucosyltransferase (EC 2.4.1.152). Genes: FUT9 (A0A8D2MCN8)
  an N-acetyl-alpha-neuraminyl-(2->3)-beta-D-galactosyl-(1->4)-N-acetyl-beta-D-glucosaminyl derivative + GDP-beta-L-fucose = an alpha-Neu5Ac-(2->3)-beta-D-Gal-(1->4)-[alpha-L-Fuc-(1->3)]-beta-D-GlcNAc derivative + GDP + H(+) [RHEA:56076]
  a beta-D-galactosyl-(1->4)-N-acetyl-beta-D-glucosaminyl derivative + GDP-beta-L-fucose = a beta-D-galactosyl-(1->4)-[alpha-L-fucosyl-(1->3)]-N-acetyl-beta-D-glucosaminyl derivative + GDP + H(+) [RHEA:14257]
  an alpha-Neu5Ac-(2->3)-beta-D-Gal-(1->4)-beta-D-GlcNAc-(1->3)-beta-D-Gal-(1->4)-beta-D-GlcNAc derivative + GDP-beta-L-fucose = an alpha-Neu5Ac-(2->3)-beta-D-Gal-(1->4)-beta-D-GlcNAc-(1->3)-beta-D-Gal-(1->4)-[alpha-L-Fuc-(1->3)]-beta-D-GlcNAc derivative + GDP + H(+) [RHEA:68044]
  a neolactoside nLc4Cer + GDP-beta-L-fucose = a neolactoside III(3)-alpha-Fuc-nLc4Cer + GDP + H(+) [RHEA:48376]
  an alpha-L-Fuc-(1->2)-beta-D-Gal-(1->4)-beta-D-GlcNAc derivative + GDP-beta-L-fucose = an alpha-L-Fuc-(1->2)-beta-D-Gal-(1->4)-[alpha-L-Fuc-(1->3)]-beta-D-GlcNAc derivative + GDP + H(+) [RHEA:77191]
  beta-D-Gal-(1->4)-beta-D-GlcNAc-(1->3)-beta-D-Gal-(1->4)-D-Glc + GDP-beta-L-fucose = beta-D-Gal-(1->4)-[alpha-L-Fuc-(1->3)]-beta-D-GlcNAc-(1->3)-beta-D-Gal-(1->4)-D-Glc + GDP + H(+) [RHEA:77187]
  alpha-N-glycoloylneuraminosyl-(2->3)-beta-D-galactosyl-(1->4)-N-acetyl-beta-D-glucosaminyl-(1->3)-beta-D-galactosyl-(1->4)-N-acetyl-beta-D-glucosaminyl-(1->3)-beta-D-galactosyl-(1->4)-beta-D-glucosyl-(1<->1')-ceramide + GDP-beta-L-fucose = alpha-N-glycoloylneuraminosyl-(2->3)-beta-D-galactosyl-(1->4)-N-acetyl-beta-D-glucosaminyl-(1->3)-beta-D-galactosyl-(1->4)-[alpha-L-fucosyl-(1->3)]-N-acetyl-beta-D-glucosaminyl-(1->3)-beta-D-galactosyl-(1->4)-beta-D-glucosyl-(1<->1')-ceramide + GDP + H(+) [RHEA:48388]
  alpha-D-galactosyl-(1->3)-beta-D-galactosyl-(1->4)-N-acetyl-beta-D-glucosaminyl-(1->3)-beta-D-galactosyl-(1->4)-beta-D-glucosyl-(1<->1')-ceramide + GDP-beta-L-fucose = a neolactoside IV(3)-alpha-Gal,III(3)-alpha-Fuc-nLc4Cer + GDP + H(+) [RHEA:48380]
Member: 4-galactosyl-N-acetylglucosaminide 3-alpha-L-fucosyltransferase (EC 2.4.1.152). Genes: ENSZALG00000016930.1 (A0A8D2NE04)
  an N-acetyl-alpha-neuraminyl-(2->3)-beta-D-galactosyl-(1->4)-N-acetyl-beta-D-glucosaminyl derivative + GDP-beta-L-fucose = an alpha-Neu5Ac-(2->3)-beta-D-Gal-(1->4)-[alpha-L-Fuc-(1->3)]-beta-D-GlcNAc derivative + GDP + H(+) [RHEA:56076]
  a beta-D-galactosyl-(1->4)-N-acetyl-beta-D-glucosaminyl derivative + GDP-beta-L-fucose = a beta-D-galactosyl-(1->4)-[alpha-L-fucosyl-(1->3)]-N-acetyl-beta-D-glucosaminyl derivative + GDP + H(+) [RHEA:14257]
  an alpha-Neu5Ac-(2->3)-beta-D-Gal-(1->4)-beta-D-GlcNAc-(1->3)-beta-D-Gal-(1->4)-beta-D-GlcNAc derivative + GDP-beta-L-fucose = an alpha-Neu5Ac-(2->3)-beta-D-Gal-(1->4)-beta-D-GlcNAc-(1->3)-beta-D-Gal-(1->4)-[alpha-L-Fuc-(1->3)]-beta-D-GlcNAc derivative + GDP + H(+) [RHEA:68044]
  an alpha-Neu5Ac-(2->3)-beta-D-Gal-(1->4)-beta-D-GlcNAc6S derivative + GDP-beta-L-fucose = an alpha-Neu5Ac-(2->3)-beta-D-Gal-(1->4)-[alpha-L-Fuc-(1->3)]-beta-D-GlcNAc6S derivative + GDP + H(+) [RHEA:62004]
Member. Genes: ENSZALG00000000270.1 (A0A8D2M1P8), UGGT2 (A0A8D2N4V3)
  N(4)-(alpha-D-Man-(1->2)-alpha-D-Man-(1->2)-alpha-D-Man-(1->3)-[alpha-D-Man-(1->2)-alpha-D-Man-(1->3)-[alpha-D-Man-(1->2)-alpha-D-Man-(1->6)]-alpha-D-Man-(1->6)]-beta-D-Man-(1->4)-beta-D-GlcNAc-(1->4)-beta-D-GlcNAc)-L-asparaginyl-[protein] (N-glucan mannose isomer 9A1,2,3B1,2,3) + UDP-alpha-D-glucose = N(4)-(alpha-D-Glc-(1->3)-alpha-D-Man-(1->2)-alpha-D-Man-(1->2)-alpha-D-Man-(1->3)-[alpha-D-Man-(1->2)-alpha-D-Man-(1->3)-[alpha-D-Man-(1->2)-alpha-D-Man-(1->6)]-alpha-D-Man-(1->6)]-beta-D-Man-(1->4)-beta-D-GlcNAc-(1->4)-beta-D-GlcNAc)-L-asparaginyl-[protein] + UDP + H(+) [RHEA:61304]
Member: peptide-O-fucosyltransferase (EC 2.4.1.221). Genes: POFUT1 (A0A8D2M6G2), FUT10 (A0A8D2MN30)
  L-seryl-[protein] + GDP-beta-L-fucose = 3-O-(alpha-L-fucosyl)-L-seryl-[protein] + GDP + H(+) [RHEA:63644]
  L-threonyl-[protein] + GDP-beta-L-fucose = 3-O-(alpha-L-fucosyl)-L-threonyl-[protein] + GDP + H(+) [RHEA:70491]
Member: peptide-O-fucosyltransferase (EC 2.4.1.221). Genes: FUT11 (A0A8D2N1Z2)
  L-threonyl-[protein] + GDP-beta-L-fucose = 3-O-(alpha-L-fucosyl)-L-threonyl-[protein] + GDP + H(+) [RHEA:70491]
  L-seryl-[protein] + GDP-beta-L-fucose = 3-O-(alpha-L-fucosyl)-L-seryl-[protein] + GDP + H(+) [RHEA:63644]
Member: polyprenal reductase (EC 1.3.1.94); 3-oxo-5alpha-steroid 4-dehydrogenase (NADP(+)) (EC 1.3.1.22). Genes: SRD5A3 (A0A8D2M0C2)
  a di-trans,poly-cis-dolichal + NADP(+) = a di-trans,poly-cis-polyprenal + NADPH + H(+) [RHEA:80727]
  17beta-hydroxy-5alpha-androstan-3-one + NADP(+) = testosterone + NADPH + H(+) [RHEA:50820]
  androst-4-ene-3,17-dione + NADPH + H(+) = 5alpha-androstan-3,17-dione + NADP(+) [RHEA:50816]
  a 3-oxo-5alpha-steroid + NADP(+) = a 3-oxo-Delta(4)-steroid + NADPH + H(+) [RHEA:54384]
Other members. Genes: GALNT9 (A0A8D2LYH5), ENSZALG00000001313.1 (A0A8D2M017), ENSZALG00000001309.1 (A0A8D2M063), GALNT12 (A0A8D2M315), GALNT1 (A0A8D2M386), GALNT18 (A0A8D2M4Z1), OGT (A0A8D2M5E8), ALG8 (A0A8D2MLF4), TMTC2 (A0A8D2MU78), GALNT4 (A0A8D2MUD7), TMTC3 (A0A8D2MW18), ENSZALG00000011360.1 (A0A8D2MYR7), RPN2 (A0A8D2N357), TUSC3 (A0A8D2N5H6), EXT1 (A0A8D2N780), TMTC1 (A0A8D2NAL9), TMTC4 (A0A8D2NES7), RPN1 (A0A8D2NFU3), DDOST (A0A8D2NG54), B4GALT3 (A0A8D2NGB0), MAGT1 (A0A8D2QAY8), ENSZALG00000004709.1 (A0A8D2QC50)
